Organism: Trifolium pratense

Inferred computationally, by protein orthology, from the curated rice pathway; names of forms and residue numbers follow that pathway's proteins.

Steps in order:

1. alpha,alpha-trehalose-phosphate synthase (UDP-forming)
Equation: G6P + UDP-Glc => UDP + αα-T6P + H+
Location: cytosol
Catalysed by: alpha,alpha-trehalose-phosphate synthase (UDP-forming), alpha,alpha-trehalose-phosphate synthase (UDP-forming) activity (EC 2.4.1.15)
Where:
  G6P = alpha-D-glucose 6-phosphate(2-)
  UDP-Glc = UDP-alpha-D-glucose(2-)
  αα-T6P = alpha,alpha-trehalose 6-phosphate
  alpha,alpha-trehalose-phosphate synthase (UDP-forming) = any of Homologues of trehalose-6-phosphate synthase (LOC_OS03G12360.1), Homologues of trehalose-6-phosphate synthase (LOC_OS05G44210.1), LOC123920378, LOC123907848
  Homologues of trehalose-6-phosphate synthase (LOC_OS03G12360.1) = any of LOC123918429, Tp57577_TGAC_v2_gene36913
  Homologues of trehalose-6-phosphate synthase (LOC_OS05G44210.1) = any of LOC123898642, Tp57577_TGAC_v2_gene6771, Tp57577_TGAC_v2_gene34998
Next: step 2

2. Trehalose-phosphatase
Equation: αα-T6P + H2O => alpha,alpha'-trehalose + Pi
Location: cytosol
Catalysed by: Homologues of trehalose-phosphatase (LOC_Os10g40550), trehalose-phosphatase activity (EC 3.1.3.12)
Where:
  Homologues of trehalose-phosphatase (LOC_Os10g40550) = any of Tp57577_TGAC_v2_gene3644, Tp57577_TGAC_v2_gene26508

Participating genes (9): LOC123898642, LOC123907848, LOC123918429, LOC123920378, Tp57577_TGAC_v2_gene26508, Tp57577_TGAC_v2_gene34998, Tp57577_TGAC_v2_gene3644, Tp57577_TGAC_v2_gene36913, Tp57577_TGAC_v2_gene6771

These steps make up the pathway: Trehalose biosynthesis I
Plant Reactome R-TPR-1119516; GO: trehalose biosynthetic process (GO:0005992)

Part of: Carbohydrate metabolism